Pathway: beta-Alanine metabolism - Isoptericola dokdonensis
KEGG pathway ido00410
Organism: Isoptericola dokdonensis (Prokaryotes > Bacteria > Actinomycetota > Isoptericola)
Derived from the reference map by orthology, which does not show that the pathway is active here.
Class: Metabolism > Metabolism of other amino acids

[Reactions]
- Propanoyl-CoA <=> Propenoyl-CoA. Propanoyl-CoA + Oxygen <=> Propenoyl-CoA + Hydrogen peroxide (R12356, EC 1.3.3.6). Catalysed by acyl-CoA oxidase: fadE (I598_2042).
- beta-Alanine => Pantothenate. ATP + (R)-Pantoate + beta-Alanine <=> AMP + Diphosphate + Pantothenate (R02473, EC 6.3.2.1). Catalysed by pantoate--beta-alanine ligase: panC (I598_3025).
- L-Aspartate => beta-Alanine. L-Aspartate <=> beta-Alanine + CO2 (R00489, EC 4.1.1.11, 4.1.1.15). Catalysed by aspartate 1-decarboxylase: panD (I598_3026); glutamate decarboxylase: gadB_2 (I598_0877).
